Tetrahydrofolate interconversion in Streptomyces montanus

Class: One-carbon metabolism. Proteins placed by automatic annotation (unreviewed entries).

Member: glycine hydroxymethyltransferase (EC 2.1.2.1). Genes: glyA (FE633_45755, A0A5R9FBS7), glyA (FE633_42725, A0A5R9FEX3), glyA (FE633_19570, A0A5R9FKW7), glyA (FE633_15260, A0A5R9FNG9), glyA (FE633_21865, A0A5R9FUL4), glyA (FE633_01925, A0A5R9G4D0)
  (6R)-5,10-methylene-5,6,7,8-tetrahydrofolate + glycine + H2O = (6S)-5,6,7,8-tetrahydrofolate + L-serine [RHEA:15481]
Member: methylenetetrahydrofolate reductase (NADH) (EC 1.5.1.54); methylenetetrahydrofolate reductase [NAD(P)H] (EC 1.5.1.20). Genes: metF (FE633_37030, A0A5R9FP99)
  (6S)-5-methyl-5,6,7,8-tetrahydrofolate + NAD(+) = (6R)-5,10-methylene-5,6,7,8-tetrahydrofolate + NADH + H(+) [RHEA:19821]
Member: methylenetetrahydrofolate dehydrogenase (NADP(+)) (EC 1.5.1.5); methenyltetrahydrofolate cyclohydrolase (EC 3.5.4.9). Genes: folD (FE633_19465, A0A5R9FUB7), folD (FE633_06405, A0A5R9FUP7)
  (6R)-5,10-methylene-5,6,7,8-tetrahydrofolate + NADP(+) = (6R)-5,10-methenyltetrahydrofolate + NADPH [RHEA:22812]
  (6R)-5,10-methenyltetrahydrofolate + H2O = (6R)-10-formyltetrahydrofolate + H(+) [RHEA:23700]
Member: methenyltetrahydrofolate cyclohydrolase (EC 3.5.4.9); methylenetetrahydrofolate dehydrogenase (NADP(+)) (EC 1.5.1.5). Genes: folD (FE633_15290, A0A5R9FX35)
  (6R)-5,10-methenyltetrahydrofolate + H2O = (6R)-10-formyltetrahydrofolate + H(+) [RHEA:23700]
  (6R)-5,10-methylene-5,6,7,8-tetrahydrofolate + NADP(+) = (6R)-5,10-methenyltetrahydrofolate + NADPH [RHEA:22812]
Other members. Genes: FE633_15320 (A0A5R9FRZ0)
